Organism: Thauera terpenica 58Eu. Proteins placed by automatic annotation (unreviewed entries).

Sub-pathway: L-homoserine from L-aspartate
Step 1 of 3: aspartate kinase (EC 2.7.2.4). Genes: M622_10115 (S9ZQE1)
  L-aspartate + ATP = 4-phospho-L-aspartate + ADP [RHEA:23776]
Step 2 of 3: aspartate-semialdehyde dehydrogenase (EC 1.2.1.11). Genes: asd (M622_08560, T0ALL2)
  L-aspartate 4-semialdehyde + phosphate + NADP(+) = 4-phospho-L-aspartate + NADPH + H(+) [RHEA:24284]

Sub-pathway: O-succinyl-L-homoserine from L-homoserine
Step 1 of 1: homoserine O-succinyltransferase (EC 2.3.1.46). Genes: metX (M622_06075, T0AVG0)
  L-homoserine + succinyl-CoA = O-succinyl-L-homoserine + CoA [RHEA:22008]

Sub-pathway: L-homocysteine from O-succinyl-L-homoserine
Step 1 of 1. Genes: metZ (M622_08620, S9ZGN6)
  O-succinyl-L-homoserine + hydrogen sulfide = L-homocysteine + succinate [RHEA:27826]

Sub-pathway: L-methionine from L-homocysteine (MetH route)
Step 1 of 1: methionine synthase (EC 2.1.1.13). Genes: M622_00925 (S9ZRX4)
  (6S)-5-methyl-5,6,7,8-tetrahydrofolate + L-homocysteine = (6S)-5,6,7,8-tetrahydrofolate + L-methionine [RHEA:11172]

Not placed at a step:
Other members. Genes: M622_02025 (S9ZN01)

Pathway: L-methionine biosynthesis via de novo pathway (amino-acid biosynthesis) in Thauera terpenica 58Eu.
